Acylcarnitine Dodec-4-enedioylcarnitine (SMP0124021, PW125477)

Organism: Homo sapiens
Category: Metabolite Pathway / Metabolic

Description
Dodec-4-enedioylcarnitine is an acylcarnitine. The general role of acylcarnitines is to transport acyl-groups, organic acids and fatty acids, from the cytoplasm into the mitochondria so that they can be broken down to produce energy. As part of this process, dodec-4-enedioic acid is first transported into the cell via the long-chain fatty acid transport protein 1 (FATP1). Once inside the cell it undergoes a reaction to form an acyl-CoA derivative called dodec-4-enedioyl-CoA. This reaction is facilitated by the long-chain fatty-acid CoA ligase 1 protein, which adds a CoA moiety to appropriate acyl groups. Many acyl-CoA groups will then further react with other zwitterionic compounds such as carnitine (to form acylcarnitines) and amino acids (to form acyl amides). The carnitine needed to form acylcarnitines inside the cell is transported into the cell by the organic cation/carnitine transporter 2. In forming an acylcarnitine derivative, dodec-4-enedioyl-CoA reacts with L-carnitine to form dodec-4-enedioylcarnitine. This reaction is catalyzed by carnitine O-palmitoyltransferase. This enzyme resides in the mitochondrial outer membrane. While this reaction takes place, the dodec-4-enedioylcarnitine is moved into the mitochondrial intermembrane space. Following the reaction, the newly synthesized acylcarnitine is transported into the mitochondrial matrix by a mitochondrial carnitine/acylcarnitine carrier protein found in the mitochondrial inner membrane. Once in the matrix, dodec-4-enedioylcarnitine can react with the carnitine O-palmitoyltransferase 2 enzyme found in the mitochondrial inner membrane to once again form dodec-4-enedioyl-CoA and L-carnitine. Dodec-4-enedioyl-CoA then enters into the mitochondrial beta-oxidation pathway to form aceytl-CoA. Acetyl-CoA can go on to enter the TCA cycle, or it can react with L-carnitine to form L-acetylcarnitine in a reaction catalyzed by Carnitine O-acetyltransferase. This reaction can occur in both directions, and L-acetylcarnitine and CoA can react to form acetyl-CoA and L-carnitine in certain circumstances. Finally, acetyl-CoA in the cytosol can be catalyzed by acetyl-CoA carboxylase 1 to form malonyl-CoA, which inhibits the action of carnitine O-palmitoyltransferase 1, thereby preventing dodec-4-enedioylcarnitine from forming and thereby preventing it from being transported into the mitochondria.

Reactions among these elements
1. Malonyl-CoA => Acetyl-CoA + Carbon dioxide; enzyme: Malonyl-CoA decarboxylase, mitochondrial (MLYCD)
2. Acetyl-CoA + L-Carnitine <=> L-Acetylcarnitine + Coenzyme A; enzyme: Carnitine O-acetyltransferase (CRAT)
3. L-Acetylcarnitine + L-Carnitine => Acetyl-CoA + Coenzyme A; enzyme: Carnitine O-acetyltransferase (CRAT)
4. Acetyl-CoA => Malonyl-CoA; enzyme: Acetyl-CoA carboxylase 1 (ACACA)

Proteins
Carnitine O-palmitoyltransferase 1, liver isoform (CPT1A, P50416); Long-chain fatty acid transport protein 1 (SLC27A1, Q6PCB7); Mitochondrial carnitine/acylcarnitine carrier protein (SLC25A20, O43772); Long-chain-fatty-acid--CoA ligase 1 (ACSL1, P33121); Acetyl-CoA carboxylase 1 (ACACA, Q13085); Malonyl-CoA decarboxylase, mitochondrial (MLYCD, O95822); Carnitine O-palmitoyltransferase 2, mitochondrial (CPT2, P23786); Carnitine O-acetyltransferase (CRAT, P43155); Transporter

Genes in the diagram
SLC22A5

Compounds and other labels in the diagram
Acetyl-CoA; Adenosine monophosphate; Adenosine triphosphate; Biotin; Carbon dioxide; Coenzyme A; Fatty Acids; L-Acetylcarnitine; L-Carnitine; Magnesium; Malonyl-CoA; Manganese; Pyrophosphate

References
PMID 1607358, PMID 8584017, PMID 14702039, PMID 12189492, PMID 7892212